# RNA biosynthesis > transcriptional regulation > transcription factor (PLATZ)

Organism: Davidia involucrata
Source: MapMan bin assignment (PLAZA 5.0)

Genes assigned to this bin (17):
- Dinv01433
- Dinv02295
- Dinv05514
- Dinv24715
- Dinv25224
- Dinv28965
- Dinv29132
- Dinv32674
- Dinv35832
- Dinv37356
- Dinv39110
- Dinv39930
- Dinv41437
- Dinv42925
- Dinv43175
- Dinv43680
- Dinv44131

Identifier: 15.5.41
Parent bin: RNA biosynthesis > transcriptional regulation
